One subsystem of 2591848.3 (emmamglass/ProbioticsAndWomensHealth), a genome-scale metabolic model of Tsukamurella sputi: 20 reactions and 10 genes.
The model file names no subsystems; reactions are grouped by the subsystem or pathway that their identifiers have in BiGG, VMH, KEGG or MetaCyc, so a group may be only a fragment of its pathway.
Identifiers like paus:NCTC13651_01146 are KEGG genes, often of other species, which seem to stand in for this genome's matching genes.

reaction | equation | compartment | EC | gene rule | PMID
Trichloroethanol:NAD+ oxidoreductase | Chloral hydrate + NADH + H+ <-> Trichloroethanol + H2O + NAD | cytosol | 1.1.1.1 | paus:NCTC13651_01146 or pca:Pcar_2506 or lbj:LBJ_2359 or mdx:BTO20_12475 or sve:SVEN_6776 or rle:pRL120042 or tpr:Tpau_3448 | -
glutathione-S-transferase | 2,3-Epoxyaflatoxin B1 + GSH <-> Aflatoxin B1exo-8,9-epoxide-GSH | cytosol | 2.5.1.18 | bam:Bamb_3532 or hsi:BOX17_13615 or syh:Syncc8109_0991 | -
1,1-Dichloroethylene-Epoxide:Glutathione S-(Chloroepoxyethyl)Transferase [2-(S-Glutathionyl)Acetyl-Chloride-Forming] | 2,2-Dichlorooxirane + GSH <-> 2-(S-Glutathionyl)acetyl chloride + Cl- + H+ | cytosol | 2.5.1.18 | bam:Bamb_3532 or hsi:BOX17_13615 or syh:Syncc8109_0991 | -
Trichloroethene:Glutathione S-(1,2-Dichlorovinyl)Transferase | TCE + GSH <-> DCVG + H+ + Cl- | cytosol | 2.5.1.18 | bam:Bamb_3532 or hsi:BOX17_13615 or syh:Syncc8109_0991 | -
2-(S-Glutathionyl)Acetyl-Chloride:Glutathione 2-(S-Glutathionyl)Acetyltransferase | GSH + 2-(S-Glutathionyl)acetyl chloride <-> 2-(S-Glutathionyl)acetyl glutathione + H+ + Cl- | cytosol | 2.5.1.18 | bam:Bamb_3532 or hsi:BOX17_13615 or syh:Syncc8109_0991 | -
Chloroacetyl-Chloride:Glutathione S-Chloroacetyltransferase | Chloroacetyl chloride + GSH <-> S-(2-Chloroacetyl)glutathione + H+ + Cl- | cytosol | 2.5.1.18 | bam:Bamb_3532 or hsi:BOX17_13615 or syh:Syncc8109_0991 | -
1-Nitro-5-Hydroxy-6-Glutathionyl-5,6-Dihydronaphthalene Glutathione-Lyase (Epoxide-Forming) | 1-Nitronaphthalene-5,6-oxide + GSH <-> 1-Nitro-5-hydroxy-6-glutathionyl-5,6-dihydronaphthalene | cytosol | 2.5.1.18 | bam:Bamb_3532 or hsi:BOX17_13615 or syh:Syncc8109_0991 | -
1-Nitro-7-Hydroxy-8-Glutathionyl-7,8-Dihydronaphthalene Glutathione-Lyase (Epoxide-Forming) | 1-Nitronaphthalene-7,8-oxide + GSH <-> 1-Nitro-7-hydroxy-8-glutathionyl-7,8-dihydronaphthalene | cytosol | 2.5.1.18 | bam:Bamb_3532 or hsi:BOX17_13615 or syh:Syncc8109_0991 | -
2,3-Dihydro-2-S-Glutathionyl-3-Hydroxy Bromobenzene Glutathione-Lyase (Epoxide-Forming) | Bromobenzene-2,3-oxide + GSH <-> 2,3-Dihydro-2-S-glutathionyl-3-hydroxy bromobenzene | cytosol | 2.5.1.18 | bam:Bamb_3532 or hsi:BOX17_13615 or syh:Syncc8109_0991 | -
7,8-dihydro-7-hydroxy-8-S-glutathionyl-benzo[a]pyrene hydrolase | Benzo[a]pyrene-cis-7,8-dihydrodiol + GSH <-> 7,8-Dihydro-7-hydroxy-8-S-glutathionyl-benzo[a]pyrene + H2O | cytosol | 2.5.1.18 | bam:Bamb_3532 or hsi:BOX17_13615 or syh:Syncc8109_0991 | -
(1S)-Hydroxy-(2S)-Glutathionyl-1,2-Dihydronaphthalene Glutathione-Lyase (Epoxide-Forming) | (1S,2R)-Naphthalene epoxide + GSH <-> (1S)-Hydroxy-(2S)-glutathionyl-1,2-dihydronaphthalene | cytosol | 2.5.1.18 | bam:Bamb_3532 or hsi:BOX17_13615 or syh:Syncc8109_0991 | -
S-(2,2-Dichloro-1-Hydroxy)Ethyl-Glutathione 2,2-Dichloroacetaldehyde-Lyase (Glutathione-Forming) | 2,2-Dichloroacetaldehyde + GSH <-> S-(2,2-Dichloro-1-hydroxy)ethyl glutathione | cytosol | 2.5.1.18 | bam:Bamb_3532 or hsi:BOX17_13615 or syh:Syncc8109_0991 | -
4,5-Dihydro-4-Hydroxy-5-S-Glutathionyl-Benzo[A]Pyrene Glutathione-Lyase (Epoxide-Forming) | Benzo[a]pyrene-4,5-oxide + GSH <-> 4,5-Dihydro-4-hydroxy-5-S-glutathionyl-benzo[a]pyrene | cytosol | 2.5.1.18 | bam:Bamb_3532 or hsi:BOX17_13615 or syh:Syncc8109_0991 | -
2-Bromoacetaldehyde:Glutathione S-(Formylmethyl)Transferase | 2-Bromoacetaldehyde + GSH <-> HBr + S-(Formylmethyl)glutathione + H+ | cytosol | 2.5.1.18 | bam:Bamb_3532 or hsi:BOX17_13615 or syh:Syncc8109_0991 | -
1,2-Dibromoethane:Glutathione Ethylenetransferase | 1,2-Dibromoethane + GSH <-> Glutathione episulfonium ion + H+ + 2 HBr | cytosol | 2.5.1.18 | bam:Bamb_3532 or hsi:BOX17_13615 or syh:Syncc8109_0991 | -
(1R)-Glutathionyl-(2R)-Hydroxy-1,2-Dihydronaphthalene Glutathione-Lyase (Epoxide-Forming) | GSH + (1S,2R)-Naphthalene epoxide <-> (1R)-Glutathionyl-(2R)-hydroxy-1,2-dihydronaphthalene | cytosol | 2.5.1.18 | bam:Bamb_3532 or hsi:BOX17_13615 or syh:Syncc8109_0991 | -
3,4-Dihydro-3-Hydroxy-4-S-Glutathionyl Bromobenzene Glutathione-Lyase (Epoxide-Forming) | Bromobenzene-3,4-oxide + GSH <-> 3,4-Dihydro-3-hydroxy-4-S-glutathionyl bromobenzene | cytosol | 2.5.1.18 | bam:Bamb_3532 or hsi:BOX17_13615 or syh:Syncc8109_0991 | -
1-Nitro-5-Glutathionyl-6-Hydroxy-5,6-Dihydronaphthalene Glutathione-Lyase (Epoxide-Forming) | GSH + 1-Nitronaphthalene-5,6-oxide <-> 1-Nitro-5-glutathionyl-6-hydroxy-5,6-dihydronaphthalene | cytosol | 2.5.1.18 | bam:Bamb_3532 or hsi:BOX17_13615 or syh:Syncc8109_0991 | -
(1R)-Hydroxy-(2R)-Glutathionyl-1,2-Dihydronaphthalene Glutathione-Lyase (Epoxide-Forming) | (1R,2S)-Naphthalene epoxide + GSH <-> (1R)-Hydroxy-(2R)-glutathionyl-1,2-dihydronaphthalene | cytosol | 2.5.1.18 | bam:Bamb_3532 or hsi:BOX17_13615 or syh:Syncc8109_0991 | -
1-Nitro-7-Glutathionyl-8-Hydroxy-7,8-Dihydronaphthalene Glutathione-Lyase (Epoxide-Forming) | GSH + 1-Nitronaphthalene-7,8-oxide <-> 1-Nitro-7-glutathionyl-8-hydroxy-7,8-dihydronaphthalene | cytosol | 2.5.1.18 | bam:Bamb_3532 or hsi:BOX17_13615 or syh:Syncc8109_0991 | -

Subsystem: Metabolism of xenobiotics by cytochrome P450